L-arginine biosynthesis in Nonomuraea pusilla

Class: Amino-acid biosynthesis. Proteins placed by automatic annotation (unreviewed entries).

Sub-pathway: N(2)-acetyl-L-ornithine from L-glutamate
Step 1 of 4: amino-acid N-acetyltransferase (EC 2.3.1.1); glutamate N-acetyltransferase (EC 2.3.1.35). Genes: argJ (SAMN05660976_07158, A0A1H8F467)
  L-glutamate + acetyl-CoA = N-acetyl-L-glutamate + CoA + H(+) [RHEA:24292]
  N(2)-acetyl-L-ornithine + L-glutamate = N-acetyl-L-glutamate + L-ornithine [RHEA:15349]
Step 2 of 4: acetylglutamate kinase (EC 2.7.2.8). Genes: argB (SAMN05660976_07157, A0A1H8F5B4)
  N-acetyl-L-glutamate + ATP = N-acetyl-L-glutamyl 5-phosphate + ADP [RHEA:14629]
Step 3 of 4: N-acetyl-gamma-glutamyl-phosphate reductase (EC 1.2.1.38). Genes: argC (SAMN05660976_07159, A0A1H8F5I6)
  N-acetyl-L-glutamate 5-semialdehyde + phosphate + NADP(+) = N-acetyl-L-glutamyl 5-phosphate + NADPH + H(+) [RHEA:21588]
Step 4 of 4: acetylornithine transaminase (EC 2.6.1.11). Genes: argD (SAMN05660976_07156, A0A1H8F4H7)
  N(2)-acetyl-L-ornithine + 2-oxoglutarate = N-acetyl-L-glutamate 5-semialdehyde + L-glutamate [RHEA:18049]

Sub-pathway: carbamoyl phosphate from bicarbonate
Step 1 of 1: carbamoyl-phosphate synthase (glutamine-hydrolyzing) (EC 6.3.5.5). Genes: carA (SAMN05660976_02068, A0A1H7NJF8)
  hydrogencarbonate + L-glutamine + 2 ATP + H2O = carbamoyl phosphate + L-glutamate + 2 ADP + phosphate + 2 H(+) [RHEA:18633]
  L-glutamine + H2O = L-glutamate + NH4(+) [RHEA:15889]
Step 1 of 1: carbamoyl-phosphate synthase (glutamine-hydrolyzing) (EC 6.3.5.5); carbamoyl-phosphate synthase (ammonia) (EC 6.3.4.16). Genes: carB (SAMN05660976_02069, A0A1H7NIX7)
  hydrogencarbonate + L-glutamine + 2 ATP + H2O = carbamoyl phosphate + L-glutamate + 2 ADP + phosphate + 2 H(+) [RHEA:18633]
  hydrogencarbonate + NH4(+) + 2 ATP = carbamoyl phosphate + 2 ADP + phosphate + 2 H(+) [RHEA:18029]

Sub-pathway: L-arginine from L-ornithine and carbamoyl phosphate
Step 2 of 3: argininosuccinate synthase (EC 6.3.4.5). Genes: argG (SAMN05660976_07121, A0A1H8EVA6)
  L-citrulline + L-aspartate + ATP = 2-(N(omega)-L-arginino)succinate + AMP + diphosphate + H(+) [RHEA:10932]
Step 3 of 3: argininosuccinate lyase (EC 4.3.2.1). Genes: argH (SAMN05660976_07153, A0A1H8F3L8)
  2-(N(omega)-L-arginino)succinate = fumarate + L-arginine [RHEA:24020]

Not placed at a step:
Other members. Genes: SAMN05660976_00764 (A0A1H7ICV9), argR (SAMN05660976_07154, A0A1H8F487)
